Organism: Elaeis guineensis
Source: MapMan bin assignment (PLAZA 5.0)

Genes assigned to this bin (1):
- p5.00_sc00184_p0009

MapMan bin: Protein biosynthesis > ribosome biogenesis > small ribosomal subunit (SSU) > SSU processome > pre-40S ribosomal subunit nuclear assembly > assembly factor (UTP14)
Identifier: 17.1.3.2.1.11
Parent bin: Protein biosynthesis > ribosome biogenesis > small ribosomal subunit (SSU) > SSU processome > pre-40S ribosomal subunit nuclear assembly
